# Vesicle trafficking > post-Golgi trafficking > vesicle tethering > TRAPP-III-complex-specific components

Organism: Medicago truncatula
Source: MapMan bin assignment (PLAZA 5.0)

Vesicle trafficking > post-Golgi trafficking > vesicle tethering > TRAPP-III-complex-specific components > component TRAPPC8/TRS85 (1):
- Medtr7g106380

Vesicle trafficking > post-Golgi trafficking > vesicle tethering > TRAPP-III-complex-specific components > component TRAPPC11 (1):
- Medtr8g072710

Vesicle trafficking > post-Golgi trafficking > vesicle tethering > TRAPP-III-complex-specific components > component TRAPPC12 (1):
Medtr3g087760

Identifier: 22.3.4.7
Parent bin: Vesicle trafficking > post-Golgi trafficking > vesicle tethering
Child terms with annotated genes: Vesicle trafficking > post-Golgi trafficking > vesicle tethering > TRAPP-III-complex-specific components > component TRAPPC8/TRS85 (1); Vesicle trafficking > post-Golgi trafficking > vesicle tethering > TRAPP-III-complex-specific components > component TRAPPC11 (1); Vesicle trafficking > post-Golgi trafficking > vesicle tethering > TRAPP-III-complex-specific components > component TRAPPC12 (1)
